Organism: Yersinia enterocolitica subsp. palearctica Y11. Proteins placed by automatic annotation (unreviewed entries).

Sub-pathway: pyridoxal 5'-phosphate from pyridoxine 5'-phosphate
Step 1 of 1: pyridoxal 5'-phosphate synthase (EC 1.4.3.5). Genes: pdxH (Y11_08491, A0A0H3NRX9)
  pyridoxine 5'-phosphate + O2 = pyridoxal 5'-phosphate + H2O2 [RHEA:15149]
  pyridoxamine 5'-phosphate + O2 + H2O = pyridoxal 5'-phosphate + H2O2 + NH4(+) [RHEA:15817]

Pathway: pyridoxal 5'-phosphate salvage (cofactor metabolism) in Yersinia enterocolitica subsp. palearctica Y11.
